A KEGG organism pathway
Organism: Pediococcus pentosaceus ATCC 25745 (Prokaryotes > Bacteria > Bacilli > Pediococcus)
Derived from the reference map by orthology, which does not show that the pathway is active here.

Reaction sequence 1 (genes listed for only part of it):
1) D-Ribulose 5-phosphate + Formaldehyde => D-arabino-Hex-3-ulose 6-phosphate. Reaction R05338. No gene is listed for this step.
2) D-arabino-Hex-3-ulose 6-phosphate => D-Fructose 6-phosphate. Reaction R05339. No gene is listed for this step.
3) D-Fructose 6-phosphate => D-Fructose 1,6-bisphosphate. ATP + D-Fructose 6-phosphate <=> ADP + D-Fructose 1,6-bisphosphate (R00756, EC 2.7.1.11). Catalysed by 6-phosphofructokinase 1: PEPE_1093.
4) D-Fructose 1,6-bisphosphate <=> D-Glyceraldehyde 3-phosphate. D-Fructose 1,6-bisphosphate <=> Glycerone phosphate + D-Glyceraldehyde 3-phosphate (R01068, EC 4.1.2.13). Catalysed by fructose-bisphosphate aldolase, class II: PEPE_1352.

Further reactions:
  Glycine => L-Serine. 5,10-Methylenetetrahydrofolate + Glycine + H2O <=> Tetrahydrofolate + L-Serine (R00945, EC 2.1.2.1). Catalysed by glycine hydroxymethyltransferase: PEPE_1327.
  2-Phospho-D-glycerate <=> Phosphoenolpyruvate. 2-Phospho-D-glycerate <=> Phosphoenolpyruvate + H2O (R00658, EC 4.2.1.11). Catalysed by enolase 1/2/3: PEPE_0462.
  Acetate <=> Acetyl phosphate. ATP + Acetate <=> ADP + Acetyl phosphate (R00315, EC 2.7.2.1). Catalysed by acetate kinase: PEPE_0336, PEPE_1822.
  Acetyl phosphate <=> Acetyl-CoA. Acetyl-CoA + Orthophosphate <=> CoA + Acetyl phosphate (R00230, EC 2.3.1.8). Catalysed by phosphate acetyltransferase: PEPE_0337.
  D-Fructose 1,6-bisphosphate => D-Fructose 6-phosphate. D-Fructose 1,6-bisphosphate + H2O <=> D-Fructose 6-phosphate + Orthophosphate (R00762, EC 3.1.3.11). Catalysed by fructose-1,6-bisphosphatase III: PEPE_0144.
  L-Serine => 5,10-Methylenetetrahydromethanopterin. L-Serine + 5,6,7,8-Tetrahydromethanopterin <=> 5,10-Methylenetetrahydromethanopterin + Glycine + H2O (R09099, EC 2.1.2.1). Catalysed by glycine hydroxymethyltransferase: PEPE_1327.
  2-Phospho-D-glycerate <=> 3-Phospho-D-glycerate (R01518, EC 5.4.2.11). Catalysed by 2,3-bisphosphoglycerate-dependent phosphoglycerate mutase: PEPE_1710, PEPE_1510.

Name of this pathway: Methane metabolism - Pediococcus pentosaceus ATCC 25745
KEGG pathway ppe00680
Class: Metabolism > Energy metabolism

Methane is metabolized principally by methanotrophs and methanogens in the global carbon cycle. Methanotrophs consume methane as the only source of carbon, while methanogens produce methane as a metabolic byproduct. Methylotrophs, which are microorganisms that can obtain energy for growth by oxidizing one-carbon compounds, such as methanol and methane, are situated between methanotrophs and methanogens. Methanogens can obtain energy for growth by converting a limited number of substrates to methane under anaerobic conditions. Three types of methanogenic pathways are known: CO2 to methane, methanol to methane, and acetate to methane. Methanogens use 2-mercaptoethanesulfonate (CoM; coenzyme M) as the terminal methyl carrier in methanogenesis and have four enzymes for CoM biosynthesis. Coenzyme B-Coenzyme M heterodisulfide reductase (Hdr), requiring for the final reaction steps of methanogenic pathway, is divided into two types: cytoplasmic HdrABC in most methanogens and membrane-bound HdrED in Methanosarcina species. In methanotrophs and methyltrophs methane is oxidized to form formaldehyde, which is at the diverging point for further oxidation to CO2 for energy source and assimilation for biosynthesis. There are three pathways that convert formaldehyde to C2 or C3 compounds: serine pathway, ribulose monophosphate pathway, and xylulose monophosphate pathway. The first two pathways are found in prokaryotes and the third is found in yeast. As a special case of methylotrophs, various amines can be used as carbon sources in trimethylamine metabolism.
